A pathway in Bos taurus.

Steps of the pathway:
- (COL3A1, COL10A1, COL1A1, COL2A1) binds DDR2
- DDR2 -> [Vascularization] [nucleus] (dashed line)
- [Vascularization] [nucleus] stimulates [Hypertrophy] [nucleus]
- NGF binds NTRK1
- NTRK1 stimulates RAS
- RAS stimulates (MAPK1, MAPK3)
- (MAPK1, MAPK3) -| (SOX9, AGC, COL2A1)
- (MAPK1, MAPK3) stimulates (RUNX2, COL10A1, VEGFA, MMP13)
- (RUNX2, COL10A1, VEGFA, MMP13) stimulates [Hypertrophy] [nucleus]
- VEGFA binds KDR
- KDR stimulates PRKCA
- KDR stimulates JAK2
- KDR stimulates PIK3CA
- KDR stimulates (MAPK3, MAPK1)
- KDR stimulates HIF1A [nucleus]
- KDR stimulates RELA:NFKB1:RELB complex
- KDR stimulates JUND:JUNB:FOS:JUN:FOSL2:FOSL1:FOSB complex
- JAK2 stimulates STAT3 {P at Tyr705} (phosphorylation)
- PIK3CA stimulates (AKT1, AKT2, AKT3)
- (AKT1, AKT2, AKT3) -| (SOX9, AGC, COL2A1)
- (AKT1, AKT2, AKT3) stimulates (RUNX2, COL10A1, VEGFA, MMP13)
- HIF1A [nucleus] stimulates VEGFA [nucleus]
- VEGFA [nucleus] stimulates [Vascularization] [nucleus]
- RELA:NFKB1:RELB complex stimulates VEGFA [nucleus]
- RELA:NFKB1:RELB complex stimulates CCN2 [nucleus]
- RELA:NFKB1:RELB complex stimulates NGF [nucleus]
- RELA:NFKB1:RELB complex stimulates (IBSP, SPP1)
- CCN2 [nucleus] stimulates ([Endothelial cell proliferation], [Migration], [Tube formation])
- NGF [nucleus] stimulates ([Endothelial cell proliferation], [Migration], [Tube formation])
- (IBSP, SPP1) stimulates ([Endothelial cell proliferation], [Migration], [Tube formation])
- JUND:JUNB:FOS:JUN:FOSL2:FOSL1:FOSB complex stimulates CCN2 [nucleus]
- JUND:JUNB:FOS:JUN:FOSL2:FOSL1:FOSB complex stimulates NGF [nucleus]
- FGF23 binds (FGFR1, FGFR2, FGFR3, FGFR4, LAMTOR1)
- (FGFR1, FGFR2, FGFR3, FGFR4, LAMTOR1) stimulates RAS
- (FGFR1, FGFR2, FGFR3, FGFR4, LAMTOR1) stimulates PIK3CA
- Hypoxia -> HIF1A (dashed line)
- HIF1A => HIF1A {OH} (promoted by P4HTM)
- HIF1A -> ARNT:HIF1A complex
- HIF1A {OH} -> VHL:HIF1A {Ub} complex
- ARNT:HIF1A complex -> ARNT:HIF1A complex (dashed line)
- ARNT:HIF1A complex stimulates (GANC, COL2A1, ACAN, VEGFA)
- L-thyroxine => Triiodothyronine (catalysed by DIO2)
- Triiodothyronine stimulates EPAS1
- EPAS1 stimulates CEBPB [nucleus]
- CEBPB [nucleus] -> RUNX2:COL10A1:MMP13:CEBPB complex
- RUNX2:COL10A1:MMP13:CEBPB complex stimulates [Hypertrophy] [nucleus]
- ARNT -> ARNT:HIF1A complex
- CNMD -| EPAS1
- CNMD -| [Vascularization] [nucleus]

Gene products (50): CNMD, DIO2, RUNX2, CEBPB, EPAS1, COL10A1, MMP13, JUND, COL3A1, JUNB, KDR, RELA, FOS, PRKCA, JUN, NFKB1, COL1A1, STAT3, JAK2, FOSL2, HIF1A, IBSP, RELB, DDR2, MAPK3, MAPK1, FOSL1, NGF, CCN2, SPP1, COL2A1, FOSB, VEGFA, FGFR1, FGF23, FGFR2, FGFR3, FGFR4, LAMTOR1, NTRK1, PIK3CA, AKT1, AKT2, AKT3, SOX9, GANC, ACAN, ARNT, P4HTM, VHL

Small molecules: L-thyroxine, O₂, Triiodothyronine

This is the pathway: Osteoarthritic chondrocyte hypertrophy
Bos taurus pathway, WikiPathways WP5373
This pathway was inferred from Homo sapiens pathway WP5373.gpml (WP5373_r140441) with a 94.0% conversion rate.
Classified as: osteoarthritis; chondrocyte; hypoxia inducible factor pathway; thyroid hormone biosynthetic pathway; mitogen activated protein kinase signaling pathway; fibroblast growth factor signaling pathway; hypertrophic chondrocyte

Hypoxia in osteoarthritis (OA) leads to low oxygen levels in cartilage, activating hypoxia-inducible factors (HIFs). Angiogenesis occurs in response to hypoxia, stimulating the formation of new blood vessels. Vascular endothelial growth factor (VEGF) plays a key role in angiogenesis. Dysregulation of the canonical FGF signalling pathway disrupts chondrocyte proliferation and differentiation. In OA, aberrant FGF signalling contributes to the hypertrophic chondrocyte phenotype. This phenotype is associated with increased cell size, altered gene expression and matrix degradation. Understanding these interactions may provide therapeutic insights for the treatment of OA.
The pathway is based on Figure 5 of the paper by Ellen G. J. Ripmeester et al. (2018).

Linked pathways: Vascularization; Endothelial cell proliferation; Migration; Hypertrophy; Tube formation
Diagram labels: Hypoxia drives accumulation of intracellular HIF1A; Chondrocyte; Prolyl 4-hydroxylase uses molecular oxygen to hydroxylate HIF1A; HIF1A is hydroxylated at Pro402 and Pro564, making it a target for pVHL.; AKT and MAPK proteins interact with transcription factors which regulate gene expression; Nucleus
Notes on components:
- CNMD: chondromodulin
- [Endothelial cell proliferation]: WikiData Identifier: Q14860496
- CEBPB: Transcription factor
- [Hypertrophy]: WikiData Identifier: Q216211
Literature for components:
- DIO2: PMID 23296253, 24695009
- CEBPB: PMID 22095691
- KDR: PMID 20495570
- IBSP: PMID 23973427
- NGF: PMID 23973427
- VEGFA: PMID 27307356
- RUNX2: PMID 20196777
- FGF23: PMID 23206185
- COL10A1: PMID 27041063
- MMP13: PMID 27041063
- SOX9: PMID 20506238
- P4HTM: PMID 22450551
References:
- Hirata M et al. (2012) C/EBPβ and RUNX2 cooperate to degrade cartilage with MMP-13 as the target and HIF-2α as the inducer in chondrocytes. Hum Mol Genet. PMID 22095691
- Pesesse L et al. (2013) Consequences of chondrocyte hypertrophy on osteoarthritic cartilage: potential effect on angiogenesis. Osteoarthritis Cartilage. PMID 23973427
- Zhou S et al. (2016) Conditional Deletion of Fgfr3 in Chondrocytes leads to Osteoarthritis-like Defects in Temporomandibular Joint of Adult Mice. Sci Rep. PMID 27041063
- Saito T et al. (2010) Transcriptional regulation of endochondral ossification by HIF-2alpha during skeletal growth and osteoarthritis development. Nat Med. PMID 20495570
- Orfanidou T et al. (2009) Involvement of SOX-9 and FGF-23 in RUNX-2 regulation in osteoarthritic chondrocytes. J Cell Mol Med. PMID 20196777
- Cummins EP et al. (2005) Hypoxia-responsive transcription factors. Pflugers Arch. PMID 16007431
- Bianchi A et al. (2016) Fibroblast Growth Factor 23 drives MMP13 expression in human osteoarthritic chondrocytes in a Klotho-independent manner. Osteoarthritis Cartilage. PMID 27307356
- Chen LF et al. (2003) Regulation of distinct biological activities of the NF-kappaB transcription factor complex by acetylation. J Mol Med (Berl). PMID 12920522
- Christa Maes et al. (2012) Hypoxia-driven pathways in bone development, regeneration and disease https://doi.org/10.1038/nrrheum.2012.36. PMID 22450551
- Bomer N et al. (2015) Underlying molecular mechanisms of DIO2 susceptibility in symptomatic osteoarthritis. Ann Rheum Dis. PMID 24695009
- Ripmeester EGJ et al. (2018) Recent Insights into the Contribution of the Changing Hypertrophic Chondrocyte Phenotype in the Development and Progression of Osteoarthritis. Front Bioeng Biotechnol. PMID 29616218
- Markway BD et al. (2013) Hypoxia promotes redifferentiation and suppresses markers of hypertrophy and degeneration in both healthy and osteoarthritic chondrocytes. Arthritis Res Ther. PMID 23965235
- Nagase H et al. (2013) Deiodinase 2 upregulation demonstrated in osteoarthritis patients cartilage causes cartilage destruction in tissue-specific transgenic rats. Osteoarthritis Cartilage. PMID 23296253
- Borzí RM et al. (2010) Matrix metalloproteinase 13 loss associated with impaired extracellular matrix remodeling disrupts chondrocyte differentiation by concerted effects on multiple regulatory factors. Arthritis Rheum. PMID 20506238
- Raimann A et al. (2013) Fibroblast growth factor 23 and Klotho are present in the growth plate. Connect Tissue Res. PMID 23206185